NAD(+) biosynthesis in Rubricella aquisinus

Class: Cofactor biosynthesis. Proteins placed by automatic annotation (unreviewed entries).

Sub-pathway: iminoaspartate from L-aspartate (oxidase route)
Step 1 of 1: L-aspartate oxidase (EC 1.4.3.16). Genes: FHS89_002248 (A0A840WRC7)
  L-aspartate + O2 = iminosuccinate + H2O2 [RHEA:25876]

Sub-pathway: quinolinate from L-kynurenine
Step 2 of 3: kynureninase (EC 3.7.1.3). Genes: kynU (FHS89_003069, A0A840X5B4)
  L-kynurenine + H2O = anthranilate + L-alanine + H(+) [RHEA:16813]
  3-hydroxy-L-kynurenine + H2O = 3-hydroxyanthranilate + L-alanine + H(+) [RHEA:25143]

Sub-pathway: quinolinate from iminoaspartate
Step 1 of 1: quinolinate synthase (EC 2.5.1.72). Genes: nadA (FHS89_002250, A0A840X0H1)
  iminosuccinate + dihydroxyacetone phosphate = quinolinate + phosphate + 2 H2O + H(+) [RHEA:25888]

Sub-pathway: nicotinate D-ribonucleotide from quinolinate
Step 1 of 1: nicotinate-nucleotide diphosphorylase (carboxylating) (EC 2.4.2.19). Genes: FHS89_002731 (A0A840WPT9)
  nicotinate beta-D-ribonucleotide + CO2 + diphosphate = quinolinate + 5-phospho-alpha-D-ribose 1-diphosphate + 2 H(+) [RHEA:12733]

Sub-pathway: deamido-NAD(+) from nicotinate D-ribonucleotide
Step 1 of 1: nicotinate-nucleotide adenylyltransferase (EC 2.7.7.18). Genes: nadD (FHS89_000330, A0A840WKZ8)
  nicotinate beta-D-ribonucleotide + ATP + H(+) = deamido-NAD(+) + diphosphate [RHEA:22860]

Sub-pathway: NAD(+) from deamido-NAD(+) (L-Gln route)
Step 1 of 1: NAD(+) synthase (glutamine-hydrolyzing) (EC 6.3.5.1). Genes: nadE (FHS89_002779, A0A840WNV4)
  deamido-NAD(+) + L-glutamine + ATP + H2O = L-glutamate + AMP + diphosphate + NAD(+) + H(+) [RHEA:24384]
